Cellular respiration > tricarboxylic acid cycle > succinyl-CoA ligase heterodimer > subunit beta
Zoysia japonica ssp. nagirizaki, MapMan bin assignment (PLAZA 5.0)

Identifier: 2.3.5.2
Parent bin: Cellular respiration > tricarboxylic acid cycle > succinyl-CoA ligase heterodimer

Genes assigned to this bin (2):
- Zjn_sc00007.1.g12100.1.sm.mkhc
- Zjn_sc00017.1.g00270.1.sm.mkhc
